D-alanine biosynthesis in Bacillus spizizenii TU-B-10

Class: Amino-acid biosynthesis. Proteins placed by automatic annotation (unreviewed entries).

Sub-pathway: D-alanine from L-alanine
Step 1 of 1: alanine racemase (EC 5.1.1.1). Genes: alr (GYO_0685, G4NU31), yncD (GYO_2120, G4NVS2)
  L-alanine = D-alanine [RHEA:20249]
